AGORA2 Bacillus megaterium DSM319: Nucleotide salvage pathway
Organism: Bacillus megaterium DSM319
4 reactions and 4 genes.

1. Adenine Phosphoribosyltransferase, EC 2.4.2.7, 2.4.2.8
   Adenine + 5-Phospho-alpha-D-ribose 1-diphosphate -> AMP + Diphosphate  (cytosol)
   Genes: g.2568.peg.4833

2. Guanine Phosphoribosyltransferase, EC 2.4.2.22, 2.4.2.7, 2.4.2.8
   Guanine + 5-Phospho-alpha-D-ribose 1-diphosphate -> GMP + Diphosphate  (cytosol)
   Genes: g.2568.peg.4940

3. Hypoxanthine Phosphoribosyltransferase (Hypoxanthine), EC 2.4.2.8
   Hypoxanthine + 5-Phospho-alpha-D-ribose 1-diphosphate -> IMP + Diphosphate  (cytosol)
   Genes: g.2568.peg.4940

4. uracil phosphoribosyltransferase, EC 2.4.2.9
   5-Phospho-alpha-D-ribose 1-diphosphate + uracil -> Diphosphate + UMP  (cytosol)
   Genes: (g.2568.peg.3186 or g.2568.peg.4251) and g.2568.peg.3186

Genes: g.2568.peg.4833, g.2568.peg.4940, g.2568.peg.3186, g.2568.peg.4251